L-threonine biosynthesis in Phormidesmis priestleyi ULC007

Class: Amino-acid biosynthesis. Proteins placed by automatic annotation (unreviewed entries).

Sub-pathway: L-threonine from L-aspartate
Step 1 of 5: aspartate kinase (EC 2.7.2.4). Genes: C7B65_06635 (A0A2T1DJC3)
  L-aspartate + ATP = 4-phospho-L-aspartate + ADP [RHEA:23776]
Step 2 of 5: aspartate-semialdehyde dehydrogenase (EC 1.2.1.11). Genes: asd (C7B65_25480, A0A2T1D3E4)
  L-aspartate 4-semialdehyde + phosphate + NADP(+) = 4-phospho-L-aspartate + NADPH + H(+) [RHEA:24284]
Step 3 of 5: homoserine dehydrogenase (EC 1.1.1.3). Genes: C7B65_26760 (A0A2T1D0T0)
  L-homoserine + NADP(+) = L-aspartate 4-semialdehyde + NADPH + H(+) [RHEA:15761]
Step 4 of 5: homoserine kinase (EC 2.7.1.39). Genes: thrB (C7B65_18800, A0A2T1DA01)
  L-homoserine + ATP = O-phospho-L-homoserine + ADP + H(+) [RHEA:13985]
Step 5 of 5: threonine synthase (EC 4.2.3.1). Genes: C7B65_16240 (A0A2T1DCN2)
  O-phospho-L-homoserine + H2O = L-threonine + phosphate [RHEA:10840]
